Caprolactam degradation - Legionella adelaidensis
KEGG pathway ladl00930
Organism: Legionella adelaidensis (Prokaryotes > Bacteria > other Gammaproteobacteria > Legionella)
Projected from a reference pathway through KEGG orthologs, so not all of it need apply to this organism.
Class: Metabolism > Xenobiotics biodegradation and metabolism

Reactions
5-Carboxy-2-pentenoyl-CoA => (3S)-3-Hydroxyadipyl-CoA. 5-Carboxy-2-pentenoyl-CoA + H2O <=> (3S)-3-Hydroxyadipyl-CoA (R06942, EC 4.2.1.17). Catalysed by 3-hydroxyacyl-CoA dehydrogenase / enoyl-CoA hydratase / 3-hydroxybutyryl-CoA epimerase: yfcX (NCTC12735_01027).
(3S)-3-Hydroxyadipyl-CoA => 3-Oxoadipyl-CoA. (3S)-3-Hydroxyadipyl-CoA + NAD+ <=> 3-Oxoadipyl-CoA + NADH + H+ (R06941, EC 1.1.1.35). Catalysed by 3-hydroxyacyl-CoA dehydrogenase / enoyl-CoA hydratase / 3-hydroxybutyryl-CoA epimerase: yfcX.
